A KEGG organism pathway
Organism: Phaeobacter piscinae (Prokaryotes > Bacteria > Alphaproteobacteria > Phaeobacter)
Genes are placed on KEGG's reference pathway by orthology. The organism may not use every step.

Reactions:
* L-Tyrosine => L-Tyrosyl-tRNA(Tyr). ATP + L-Tyrosine + tRNA(Tyr) <=> AMP + Diphosphate + L-Tyrosyl-tRNA(Tyr) (R02918, EC 6.1.1.1). Catalysed by tyrosyl-tRNA synthetase: tyrS (PhaeoP14_01052).
* L-Alanine => L-Alanyl-tRNA. ATP + L-Alanine + tRNA(Ala) <=> AMP + Diphosphate + L-Alanyl-tRNA (R03038, EC 6.1.1.7). Catalysed by alanyl-tRNA synthetase: alaS (PhaeoP14_01431).
* L-Arginine => L-Arginyl-tRNA(Arg). ATP + L-Arginine + tRNA(Arg) <=> AMP + Diphosphate + L-Arginyl-tRNA(Arg) (R03646, EC 6.1.1.19). Catalysed by arginyl-tRNA synthetase: argS (PhaeoP14_01031).
* L-Asparaginyl-tRNA(Asn) => L-Aspartyl-tRNA(Asn). L-Asparaginyl-tRNA(Asn) + L-Glutamate + Orthophosphate + ADP <=> L-Aspartyl-tRNA(Asn) + L-Glutamine + ATP + H2O (R04212, EC 6.3.5.6). Catalysed by aspartyl-tRNA(Asn)/glutamyl-tRNA(Gln) amidotransferase subunit A: gatA (PhaeoP14_02011), PhaeoP14_03125; aspartyl-tRNA(Asn)/glutamyl-tRNA(Gln) amidotransferase subunit B: gatB (PhaeoP14_00903); aspartyl-tRNA(Asn)/glutamyl-tRNA(Gln) amidotransferase subunit C: gatC (PhaeoP14_02012).
* L-Cysteine => L-Cysteinyl-tRNA(Cys). ATP + L-Cysteine + tRNA(Cys) <=> AMP + Diphosphate + L-Cysteinyl-tRNA(Cys) (R03650, EC 6.1.1.16). Catalysed by cysteinyl-tRNA synthetase: cysS (PhaeoP14_01549).
* Glutaminyl-tRNA => L-Glutamyl-tRNA(Gln). Glutaminyl-tRNA + L-Glutamate + Orthophosphate + ADP <=> L-Glutamyl-tRNA(Gln) + L-Glutamine + ATP + H2O (R03905, EC 6.3.5.7). Catalysed by aspartyl-tRNA(Asn)/glutamyl-tRNA(Gln) amidotransferase subunit A: gatA, PhaeoP14_03125; aspartyl-tRNA(Asn)/glutamyl-tRNA(Gln) amidotransferase subunit B: gatB; aspartyl-tRNA(Asn)/glutamyl-tRNA(Gln) amidotransferase subunit C: gatC.
* Glycine => Glycyl-tRNA(Gly). ATP + Glycine + tRNA(Gly) <=> AMP + Diphosphate + Glycyl-tRNA(Gly) (R03654, EC 6.1.1.14). Catalysed by glycyl-tRNA synthetase alpha chain: glyQ (PhaeoP14_00570); glycyl-tRNA synthetase beta chain: glyS (PhaeoP14_00572).
* L-Histidine => L-Histidyl-tRNA(His). ATP + L-Histidine + tRNA(His) <=> AMP + Diphosphate + L-Histidyl-tRNA(His) (R03655, EC 6.1.1.21). Catalysed by histidyl-tRNA synthetase: hisS (PhaeoP14_02759).
* L-Isoleucine => L-Isoleucyl-tRNA(Ile). ATP + L-Isoleucine + tRNA(Ile) <=> AMP + Diphosphate + L-Isoleucyl-tRNA(Ile) (R03656, EC 6.1.1.5). Catalysed by isoleucyl-tRNA synthetase: PhaeoP14_00493.
* L-Leucine => L-Leucyl-tRNA. ATP + L-Leucine + tRNA(Leu) <=> AMP + Diphosphate + L-Leucyl-tRNA (R03657, EC 6.1.1.4). Catalysed by leucyl-tRNA synthetase: leuS (PhaeoP14_03137).
* L-Lysine => L-Lysyl-tRNA. ATP + L-Lysine + tRNA(Lys) <=> AMP + Diphosphate + L-Lysyl-tRNA (R03658, EC 6.1.1.6). Catalysed by lysyl-tRNA synthetase, class I: PhaeoP14_02367.
* L-Methionine => L-Methionyl-tRNA. ATP + L-Methionine + tRNA(Met) <=> AMP + Diphosphate + L-Methionyl-tRNA (R03659, EC 6.1.1.10). Catalysed by methionyl-tRNA synthetase: metG (PhaeoP14_00757).
* L-Methionyl-tRNA + 10-Formyltetrahydrofolate <=> Tetrahydrofolate + N-Formylmethionyl-tRNA (R03940, EC 2.1.2.9). Catalysed by methionyl-tRNA formyltransferase: fmt (PhaeoP14_02963).
* L-Phenylalanine => L-Phenylalanyl-tRNA(Phe). ATP + L-Phenylalanine + tRNA(Phe) <=> AMP + Diphosphate + L-Phenylalanyl-tRNA(Phe) (R03660, EC 6.1.1.20). Catalysed by phenylalanyl-tRNA synthetase alpha chain: pheS (PhaeoP14_00621); phenylalanyl-tRNA synthetase beta chain: pheT (PhaeoP14_00623).
* L-Proline => L-Prolyl-tRNA(Pro). ATP + L-Proline + tRNA(Pro) <=> AMP + Diphosphate + L-Prolyl-tRNA(Pro) (R03661, EC 6.1.1.15). Catalysed by prolyl-tRNA synthetase: proS (PhaeoP14_01953).
* L-Serine => L-Seryl-tRNA(Ser). ATP + L-Serine + tRNA(Ser) <=> AMP + Diphosphate + L-Seryl-tRNA(Ser) (R03662, EC 6.1.1.11). Catalysed by seryl-tRNA synthetase: serS (PhaeoP14_01744).
* L-Threonine => L-Threonyl-tRNA(Thr). ATP + L-Threonine + tRNA(Thr) <=> AMP + Diphosphate + L-Threonyl-tRNA(Thr) (R03663, EC 6.1.1.3). Catalysed by threonyl-tRNA synthetase: thrS (PhaeoP14_01910).
* L-Tryptophan => L-Tryptophanyl-tRNA(Trp). ATP + L-Tryptophan + tRNA(Trp) <=> AMP + Diphosphate + L-Tryptophanyl-tRNA(Trp) (R03664, EC 6.1.1.2). Catalysed by tryptophanyl-tRNA synthetase: trpS (PhaeoP14_02423).
* L-Valine => L-Valyl-tRNA(Val). ATP + L-Valine + tRNA(Val) <=> AMP + Diphosphate + L-Valyl-tRNA(Val) (R03665, EC 6.1.1.9). Catalysed by valyl-tRNA synthetase: valS (PhaeoP14_01081).
* L-Aspartate => L-Aspartyl-tRNA(Asp). tRNA(Asp) + L-Aspartate + ATP <=> L-Aspartyl-tRNA(Asp) + Diphosphate + AMP (R05577, EC 6.1.1.12). Catalysed by aspartyl-tRNA synthetase: aspS (PhaeoP14_02239).
* L-Glutamate => L-Glutamyl-tRNA(Glu). tRNA(Glu) + L-Glutamate + ATP <=> L-Glutamyl-tRNA(Glu) + Diphosphate + AMP (R05578, EC 6.1.1.17). Catalysed by glutamyl-tRNA synthetase: gltX1 (PhaeoP14_01596), gltX2 (PhaeoP14_02387).
* L-Serine => L-Seryl-tRNA(Sec). ATP + L-Serine + tRNA(Sec) <=> AMP + Diphosphate + L-Seryl-tRNA(Sec) (R08218, EC 6.1.1.11). Catalysed by seryl-tRNA synthetase: serS.

Other genes on the map:
* PhaeoP14_00013: tRNA-Ala [K14218]
* PhaeoP14_02326: tRNA-Ala [K14218]
* PhaeoP14_02637: tRNA-Ala [K14218]
* PhaeoP14_02830: tRNA-Ala [K14218]
* PhaeoP14_03037: tRNA-Ala [K14218]
* PhaeoP14_01505: tRNA-Arg [K14219]
* PhaeoP14_02339: tRNA-Arg [K14219]
* PhaeoP14_02841: tRNA-Arg [K14219]
* PhaeoP14_03191: tRNA-Arg [K14219]
* PhaeoP14_03566: tRNA-Arg [K14219]
* PhaeoP14_01223: tRNA-Asn [K14220]
* PhaeoP14_01567: tRNA-Asn [K14220]
* PhaeoP14_01849: tRNA-Asp [K14221]
* PhaeoP14_01850: tRNA-Asp [K14221]
* PhaeoP14_01851: tRNA-Asp [K14221]
* PhaeoP14_02040: tRNA-Cys [K14222]
* PhaeoP14_00187: tRNA-Gln [K14223]
* PhaeoP14_00782: tRNA-Glu [K14224]
* PhaeoP14_00783: tRNA-Glu [K14224]
* PhaeoP14_00856: tRNA-Gly [K14225]
* PhaeoP14_00857: tRNA-Gly [K14225]
* PhaeoP14_00860: tRNA-Gly [K14225]
* PhaeoP14_01423: tRNA-Gly [K14225]
* PhaeoP14_02034: tRNA-Gly [K14225]
* PhaeoP14_00819: tRNA-His [K14226]
* PhaeoP14_00014: tRNA-Ile [K14227]
* PhaeoP14_02325: tRNA-Ile [K14227]
* PhaeoP14_02636: tRNA-Ile [K14227]
* PhaeoP14_03036: tRNA-Ile [K14227]
* PhaeoP14_00600: tRNA-Leu [K14228]
* PhaeoP14_01097: tRNA-Leu [K14228]
* PhaeoP14_01535: tRNA-Leu [K14228]
* PhaeoP14_01718: tRNA-Leu [K14228]
* PhaeoP14_03412: tRNA-Ser [K14228]
* PhaeoP14_03413: tRNA-Ser [K14228]
* PhaeoP14_03199: tRNA-Lys [K14229]
* PhaeoP14_00017: tRNA-Met [K14230]
* PhaeoP14_01243: tRNA-Met [K14230]
* PhaeoP14_02322: tRNA-Met [K14230]
* PhaeoP14_02633: tRNA-Met [K14230]
* PhaeoP14_02802: tRNA-Met [K14230]
* PhaeoP14_03033: tRNA-Met [K14230]
* PhaeoP14_00137: tRNA-Phe [K14231]
* PhaeoP14_01038: tRNA-Pro [K14232]
* PhaeoP14_01577: tRNA-Pro [K14232]
* PhaeoP14_02755: tRNA-Pro [K14232]
* PhaeoP14_00416: tRNA-Ser [K14233]
* PhaeoP14_00725: tRNA-Ser [K14233]
* PhaeoP14_01301: tRNA-Ser [K14233]
* PhaeoP14_01452: tRNA-Ser [K14233]
* PhaeoP14_00123: tRNA-Thr [K14234]
* PhaeoP14_00687: tRNA-Thr [K14234]
* PhaeoP14_03362: tRNA-Thr [K14234]
* PhaeoP14_02919: tRNA-Trp [K14235]
* PhaeoP14_00839: tRNA-Tyr [K14236]
* PhaeoP14_01853: tRNA-Val [K14237]
* PhaeoP14_01855: tRNA-Val [K14237]
* PhaeoP14_03049: tRNA-Val [K14237]

Name of this pathway: Aminoacyl-tRNA biosynthesis - Phaeobacter piscinae
KEGG pathway ppic00970
Class: Genetic Information Processing > Translation
